# Epithelial cell signaling in Helicobacter pylori infection - Alexandromys fortis (reed vole)
KEGG pathway mfot05120
Organism: Alexandromys fortis (reed vole) (Eukaryotes > Animals > Mammals > Rodents)
Genes are placed on KEGG's reference pathway by orthology. The organism may not use every step.
Class: Human Diseases > Infectious disease: bacterial

[Interactions and regulation (reference wiring, genes placed by orthology)]
- F11r group (F11r, Jam2, Jam3, Igsf5) binds Tjp1.
- Adam17 activates Hbegf.
- Hbegf activates Egfr.
- Cxcr2/126489478 [CXCR1] acts indirectly on Adam10.
- Adam10 activates Hbegf.
- Csk inhibits Src/Lyn.
- Pak1 activates Map3k14.
- Pak1 acts indirectly on Map2k4 (phosphorylation).
- Map3k14 activates the complex of Chuk + Ikbkg + Ikbkb by phosphorylation.
- Map2k4 activates Mapk8/Mapk10/Mapk9 by phosphorylation.
- Mapk8/Mapk10/Mapk9 activates Jun.
- Jun induces expression of 126506338 [CXCL1_2_3]/126506591 [CXCL1_2_3]/126506592 [CXCL1_2_3].
- Chuk phosphorylates Nfkbia.
- Nfkbia dissociates from Nfkb1/Rela.
- Nfkb1/Rela induces expression of Ccl5 and 126506338 [CXCL1_2_3]/126506591 [CXCL1_2_3]/126506592 [CXCL1_2_3].
- Ikbkb phosphorylates Nfkbia.
- Mapk12 group (Mapk12, Mapk11, Mapk13, Mapk14) induces expression of 126506338 [CXCL1_2_3]/126506591 [CXCL1_2_3]/126506592 [CXCL1_2_3].
- Ptprz1 acts indirectly on Git1 (phosphorylation).
- Nod1 acts indirectly on Nfkb1/Rela.
- Atp6v1h group (Atp6v1h, Atp6v1a, Atp6v0d1, Atp6v0d2, Atp6v1b2, Atp6v1b1, Atp6v1c2, Atp6v1c1, Atp6v1d, Atp6v1e2, Atp6v1e1, Atp6v1f, Atp6v1g1, Atp6v1g2, Atp6v1g3, Atp6v0e2, Atp6v0e1, Tcirg1, Atp6v0a2, Atp6v0a4, Atp6v0a1, Atp6v0c, Atp6v0b, Atp6ap1, 126512998 [ATPeV1F]) is linked to H+ (relation type not given).

[Genes]
- Plcg1 (126506998): 1-phosphatidylinositol 4,5-bisphosphate phosphodiesterase gamma-1 isoform X1 [K01116; EC 3.1.4.11]
- Atp6v1h (126515563): V-type proton ATPase subunit H isoform X1 [K02144]
- Atp6v1a (126505670): V-type proton ATPase catalytic subunit A [K02145; EC 7.1.2.2]
- Atp6v0d1 (126502654): V-type proton ATPase subunit d 1 [K02146]
- Atp6v0d2 (126516099): V-type proton ATPase subunit d 2 [K02146]
- Atp6v1b2 (126491323): V-type proton ATPase subunit B, brain isoform [K02147]
- Atp6v1b1 (126515605): V-type proton ATPase subunit B, kidney isoform [K02147]
- Atp6v1c2 (126501336): V-type proton ATPase subunit C 2 isoform X1 [K02148]
- Atp6v1c1 (126513479): V-type proton ATPase subunit C 1 [K02148]
- Atp6v1d (126511364): V-type proton ATPase subunit D [K02149]
- Atp6v1e2 (126504134): V-type proton ATPase subunit E 2 [K02150]
- Atp6v1e1 (126514824): V-type proton ATPase subunit E 1 [K02150]
- Atp6v1f (126501175): V-type proton ATPase subunit F [K02151]
- 126512998: V-type proton ATPase subunit F-like [K02151]
- Atp6v1g1 (126488378): V-type proton ATPase subunit G 1 [K02152]
- Atp6v1g2 (126494882): V-type proton ATPase subunit G 2 isoform X1 [K02152]
- Atp6v1g3 (126507332): V-type proton ATPase subunit G 3 [K02152]
- Atp6v0e2 (126487200): V-type proton ATPase subunit e 2 [K02153]
- Atp6v0e1 (126496903): V-type proton ATPase subunit e 1 isoform X1 [K02153]
- Tcirg1 (126498188): V-type proton ATPase 116 kDa subunit a 3 [K02154]
- Atp6v0a2 (126504303): V-type proton ATPase 116 kDa subunit a 2 isoform X1 [K02154]
- Atp6v0a4 (126505211): V-type proton ATPase 116 kDa subunit a 4 [K02154]
- Atp6v0a1 (126510301): V-type proton ATPase 116 kDa subunit a 1 isoform X1 [K02154]
- Atp6v0c (126497885): V-type proton ATPase 16 kDa proteolipid subunit c [K02155]
- 126495899: caspase-3-like isoform X1 [K02187; EC 3.4.22.56]
- Casp3 (126504830): caspase-3 isoform X1 [K02187; EC 3.4.22.56]
- Nfkb1 (126502367): nuclear factor NF-kappa-B p105 subunit [K02580]
- Atp6v0b (126513167): V-type proton ATPase 21 kDa proteolipid subunit c'' [K03661]
- Atp6ap1 (126490265): V-type proton ATPase subunit S1 [K03662]
- 126489478: C-X-C chemokine receptor type 1-like [K04175]
- Egfr (126500934): epidermal growth factor receptor isoform X1 [K04361; EC 2.7.10.1]
- Rac1 (126489822): ras-related C3 botulinum toxin substrate 1 isoform X1 [K04392]
- Cdc42 (126508149): cell division control protein 42 homolog isoform X1 [K04393]
- Pak1 (126508969): serine/threonine-protein kinase PAK 1 [K04409; EC 2.7.11.1]
- Map2k4 (126513961): dual specificity mitogen-activated protein kinase kinase 4 isoform X1 [K04430; EC 2.7.12.2]
- Mapk8 (126500615): mitogen-activated protein kinase 8 isoform X1 [K04440; EC 2.7.11.24]
- Mapk10 (126509741): mitogen-activated protein kinase 10 isoform X1 [K04440; EC 2.7.11.24]
- Mapk9 (126511413): mitogen-activated protein kinase 9 isoform X1 [K04440; EC 2.7.11.24]
- Mapk12 (126492719): mitogen-activated protein kinase 12 isoform X1 [K04441; EC 2.7.11.24]
- Mapk11 (126492755): mitogen-activated protein kinase 11 isoform X1 [K04441; EC 2.7.11.24]
- Mapk13 (126501977): mitogen-activated protein kinase 13 isoform X1 [K04441; EC 2.7.11.24]
- Mapk14 (126502008): mitogen-activated protein kinase 14 isoform X1 [K04441; EC 2.7.11.24]
- Jun (126497948): transcription factor Jun [K04448]
- Map3k14 (126510438): mitogen-activated protein kinase kinase kinase 14 [K04466; EC 2.7.11.25]
- Chuk (126504083): inhibitor of nuclear factor kappa-B kinase subunit alpha [K04467; EC 2.7.11.10]
- Nfkbia (126499590): NF-kappa-B inhibitor alpha [K04734]
- Rela (126498562): transcription factor p65 isoform X1 [K04735]
- Cxcr2 (126489498): C-X-C chemokine receptor type 2 [K05050]
- Met (126503908): hepatocyte growth factor receptor [K05099; EC 2.7.10.1]
- 126506338: C-X-C motif chemokine 3-like [K05505]
- 126506591: C-X-C motif chemokine 2-like [K05505]
- 126506592: growth-regulated alpha protein [K05505]
- Tjp1 (126505895): tight junction protein ZO-1 isoform X1 [K05701]
- Src (126507045): proto-oncogene tyrosine-protein kinase Src [K05704; EC 2.7.10.2]
- Csk (126507538): tyrosine-protein kinase CSK [K05728; EC 2.7.10.4]
- Git1 (126492302): ARF GTPase-activating protein GIT1 isoform X1 [K05737]
- Lyn (126515585): tyrosine-protein kinase Lyn isoform X1 [K05854; EC 2.7.10.2]
- Plcg2 (126502936): 1-phosphatidylinositol 4,5-bisphosphate phosphodiesterase gamma-2 [K05859; EC 3.1.4.11]
- Adam17 (126501305): disintegrin and metalloproteinase domain-containing protein 17 isoform X1 [K06059; EC 3.4.24.86]
- F11r (126502239): junctional adhesion molecule 1 [K06089]
- Adam10 (126490574): disintegrin and metalloproteinase domain-containing protein 10 [K06704; EC 3.4.24.81]
- Jam2 (126499376): junctional adhesion molecule 2 [K06735]
- Jam3 (126512357): junctional adhesion molecule 3 [K06785]
- Igsf5 (126513634): junctional adhesion molecule 4 [K06786]
- Ikbkb (126504411): inhibitor of nuclear factor kappa-B kinase subunit beta [K07209; EC 2.7.11.10]
- Ikbkg (126490256): inhibitor of nuclear factor kappa-B kinase subunit gamma [K07210]
- 126495739: tyrosine-protein phosphatase non-receptor type 11-like [K07293; EC 3.1.3.48]
- Ptpn11 (126511661): tyrosine-protein phosphatase non-receptor type 11 [K07293; EC 3.1.3.48]
- Ptprz1 (126503973): receptor-type tyrosine-protein phosphatase zeta isoform X1 [K08114; EC 3.1.3.48]
- Hbegf (126493394): heparin-binding EGF-like growth factor [K08523]
- Nod1 (126509547): nucleotide-binding oligomerization domain-containing protein 1 [K08727]
- Ccl5 (126494814): C-C motif chemokine 5 [K12499]
